One subsystem of EMBL GEMs Bacillus okuhidensis DSM 13666, a genome-scale metabolic model of Bacillus okuhidensis DSM 13666: 13 reactions and 16 genes.
The model file names no subsystems; reactions are grouped by the subsystem or pathway that their identifiers have in BiGG, VMH, KEGG or MetaCyc, so a group may be only a fragment of its pathway.

reaction | equation | compartment | EC | gene rule | PMID
Glycerol-3-phosphate dehydrogenase (ubiquinone-8) | Glycerol 3-phosphate + Ubiquinone-8 -> Dihydroxyacetone phosphate + Ubiquinol-8 | cytosol | - | FED51_RS06170 [WP_053431674_1] | -
Glycerol-3-phosphate dehydrogenase (menaquinone-8) | Glycerol 3-phosphate + Menaquinone 8 -> Dihydroxyacetone phosphate + Menaquinol 8 | cytosol | - | FED51_RS06170 [WP_053431674_1] | -
L-Lactate dehydrogenase (ubiquinone) | L-Lactate + Ubiquinone-8 -> Pyruvate + Ubiquinol-8 | cytosol | 1.1.2.3 | FED51_RS09775 [WP_053431263_1] and FED51_RS09770 [WP_053431264_1] and FED51_RS09765 [WP_053431265_1] | -
L-Lactate dehydrogenase (menaquinone) | L-Lactate + Menaquinone 8 -> Menaquinol 8 + Pyruvate | cytosol | 1.1.2.3 | FED51_RS09775 [WP_053431263_1] and FED51_RS09770 [WP_053431264_1] and FED51_RS09765 [WP_053431265_1] | -
NADH dehydrogenase (menaquinone-8 & 0 protons) | H+ + Menaquinone 8 + NADH -> Menaquinol 8 + NAD+ | cytosol | - | wrbA [WP_050768963_1] | -
NADPH Quinone Reductase (Ubiquinone-8) | H+ + NADPH + Ubiquinone-8 -> NADP+ + Ubiquinol-8 | cytosol | - | FED51_RS13865 [WP_053430754_1] or FED51_RS04910 [WP_053432597_1] | -
NADPH Quinone Reductase (Menaquinone-8) | H+ + Menaquinone 8 + NADPH -> Menaquinol 8 + NADP+ | cytosol | - | wrbA [WP_050768963_1] or FED51_RS13865 [WP_053430754_1] | -
Nitrite Reductase (NADH) | 5 H+ + 3 NADH + Nitrite -> 2 H2O + 3 NAD+ + Ammonium | cytosol | 1.7.1.4 | nirB [WP_053432402_1] and nirD [WP_053432403_1] | -
QRr | H+ + NADPH + Ubiquinone -> NADP+ + Ubiquinol | cytosol | - | FED51_RS04910 [WP_053432597_1] | -
Thioredoxin reductase (NADPH) | H+ + NADPH + Oxidized thioredoxin -> NADP+ + Reduced thioredoxin | cytosol | 1.8.1.9 | FED51_RS16495 [WP_010899394_1] or trxB [WP_010899699_1] or FED51_RS17380 [WP_053430368_1] or FED51_RS08790 [WP_053431377_1] or FED51_RS08140 [WP_053431448_1] or FED51_RS07845 [WP_053431484_1] or FED51_RS03655 [WP_053432423_1] | -
Dimethyl sulfoxide reductase (Demethylmenaquinol 8) | 2-Demethylmenaquinol 8 [cytosol] + Dimethyl sulfoxide [extracellular space] -> 2-Demethylmenaquinone 8 [cytosol] + Dimethyl sulfide [extracellular space] + H2O [extracellular space] | several | - | - | -
Glycerol-3-phosphate dehydrogenase (demethylmenaquinone-8) | 2-Demethylmenaquinone 8 + Glycerol 3-phosphate -> 2-Demethylmenaquinol 8 + Dihydroxyacetone phosphate | cytosol | 1.1.99.5 | FED51_RS06170 [WP_053431674_1] | -
NADPH Quinone Reductase (2-Demethylmenaquinone-8) | 2-Demethylmenaquinone 8 + H+ + NADPH -> 2-Demethylmenaquinol 8 + NADP+ | cytosol | - | FED51_RS13865 [WP_053430754_1] | -

Genes: FED51_RS06170, FED51_RS09775, FED51_RS09770, FED51_RS09765, wrbA, FED51_RS13865, FED51_RS04910, nirB, nirD, FED51_RS16495, trxB, FED51_RS17380, FED51_RS08790, FED51_RS08140, FED51_RS07845, FED51_RS03655

Subsystem: Oxidative Phosphorylation